One subsystem of AGORA2 Anaerobacillus macyae DSM 16346, a genome-scale metabolic model of Anaerobacillus macyae DSM 16346, version 2.01: 4 reactions and 8 genes.

reaction | equation | compartment | EC | gene rule | PMID
Aminobutyraldehyde Dehydrogenase | 4-Aminobutanal + H2O + NAD+ => 4-Aminobutanoate + 2 H+ + NADH | cytosol | 1.2.1.-, 1.2.1.19, 1.2.1.3 | AB986_RS10780 or AB986_RS19205 or AB986_RS11270 or AB986_RS20290 or AB986_RS15215 or AB986_RS11000 or AB986_RS15580 | -
4-Aminobutyraldehyde:nad[c]+ oxidoreductase | 4-Aminobutanal + H2O + NADP+ <=> 4-Aminobutanoate + 2 H+ + NADPH | cytosol | 1.2.1.3 | AB986_RS15580 or AB986_RS11000 or AB986_RS15215 or AB986_RS20290 or AB986_RS11270 or AB986_RS19205 or AB986_RS10780 | -
Aspartate 1-Decarboxylase | L-aspartate + H+ => beta-alanine + CO2 | cytosol | 4.1.1.11, 4.1.1.15 | AB986_RS02340 | -
Beta-Aminopropion Aldehyde:NAD+ Oxidoreductase | beta-Aminopropion aldehyde + H2O + NAD+ => beta-alanine + 2 H+ + NADH | cytosol | - | AB986_RS15580 or AB986_RS11000 or AB986_RS15215 or AB986_RS20290 or AB986_RS11270 or AB986_RS19205 or AB986_RS10780 | -

Subsystem: Beta-alanine metabolism